One subsystem of EMBL GEMs Nitrosomonas marina Nm22, a genome-scale metabolic model of Nitrosomonas marina Nm22: 120 reactions and 97 genes.
The model file names no subsystems; reactions are grouped by the subsystem or pathway that their identifiers have in BiGG, VMH, KEGG or MetaCyc, so a group may be only a fragment of its pathway.

- 4-amino-4-deoxychorismate -> 4-Aminobenzoate + H+ + Pyruvate in the cytosol. 4-aminobenzoate synthase (EC 4.1.3.38), encoded by WP_090627984.1.
- 4-Aminobenzoate + 6-hydroxymethyl-dihydropterin pyrophosphate -> Dihydropteroate + Diphosphate in the cytosol. Dihydropteroate synthase (EC 2.5.1.15), encoded by WP_090633122.1.
- ATP + Dihydropteroate + L-Glutamate -> ADP + 7,8-Dihydrofolate + H+ + Phosphate in the cytosol. Dihydrofolate synthase (EC 6.3.2.17), encoded by WP_090630751.1.
- 7,8-Dihydrofolate + H+ + Nicotinamide adenine dinucleotide phosphate - reduced <-> Nicotinamide adenine dinucleotide phosphate + 5,6,7,8-Tetrahydrofolate in the cytosol. Dihydrofolate reductase (EC 1.5.1.3), encoded by WP_090631237.1.
- Glyceraldehyde 3-phosphate + H+ + Pyruvate -> CO2 + 1-deoxy-D-xylulose 5-phosphate in the cytosol. 1-deoxy-D-xylulose 5-phosphate synthase (EC 2.2.1.7), encoded by WP_090630879.1.
- 1-deoxy-D-xylulose 5-phosphate + H+ + Nicotinamide adenine dinucleotide phosphate - reduced -> 2-C-methyl-D-erythritol 4-phosphate + Nicotinamide adenine dinucleotide phosphate in the cytosol. 1-deoxy-D-xylulose reductoisomerase (EC 1.1.1.267), encoded by WP_090632661.1.
- 2-C-methyl-D-erythritol 4-phosphate + CTP + H+ -> 4-(cytidine 5'-diphospho)-2-C-methyl-D-erythritol + Diphosphate in the cytosol. 2-C-methyl-D-erythritol 4-phosphate cytidylyltransferase (EC 2.7.7.60), encoded by WP_090626850.1.
- 4-(cytidine 5'-diphospho)-2-C-methyl-D-erythritol + ATP -> 2-phospho-4-(cytidine 5'-diphospho)-2-C-methyl-D-erythritol + ADP + H+ in the cytosol. 4-(cytidine 5'-diphospho)-2-C-methyl-D-erythritol kinase (EC 2.7.1.148), encoded by WP_090634487.1.
- 2-phospho-4-(cytidine 5'-diphospho)-2-C-methyl-D-erythritol -> 2-C-methyl-D-erythritol 2,4-cyclodiphosphate + CMP in the cytosol. 2-C-methyl-D-erythritol 2,4-cyclodiphosphate synthase (EC 4.6.1.12), encoded by WP_090626853.1.
- 2-C-methyl-D-erythritol 2,4-cyclodiphosphate + Nicotinamide adenine dinucleotide - reduced -> 1-hydroxy-2-methyl-2-(E)-butenyl 4-diphosphate + H2O + Nicotinamide adenine dinucleotide in the cytosol. 2C-methyl-D-erythritol 2,4 cyclodiphosphate dehydratase, encoded by WP_090632575.1.
- H+ + 1-hydroxy-2-methyl-2-(E)-butenyl 4-diphosphate + Nicotinamide adenine dinucleotide - reduced -> Dimethylallyl diphosphate + H2O + Nicotinamide adenine dinucleotide in the cytosol. 1-hydroxy-2-methyl-2-(E)-butenyl 4-diphosphate reductase (dmpp) (EC 1.17.1.2), encoded by WP_090627733.1 or WP_090631867.1.
- Dimethylallyl diphosphate + Isopentenyl diphosphate -> Geranyl diphosphate + Diphosphate in the cytosol. Dimethylallyltranstransferase (EC 2.5.1.1), encoded by WP_090630876.1.
- Geranyl diphosphate + Isopentenyl diphosphate -> Farnesyl diphosphate + Diphosphate in the cytosol. Geranyltranstransferase (EC 2.5.1.10), encoded by WP_090630876.1.
- Farnesyl diphosphate + H2O + Protoheme -> Heme O + Diphosphate in the cytosol. Heme O synthase (EC 2.5.1.-), encoded by WP_090626937.1.
- Farnesyl diphosphate + 5 Isopentenyl diphosphate -> All-trans-Octaprenyl diphosphate + 5 Diphosphate in the cytosol. Octaprenyl pyrophosphate synthase (EC 2.5.1.90), encoded by WP_090631185.1.
- 1,4-Dihydroxy-2-naphthoate + All-trans-Octaprenyl diphosphate -> 2-Demethylmenaquinone 8 + CO2 + H+ + Diphosphate in the cytosol. 1,4-dihydroxy-2-naphthoate octaprenyltransferase, no gene assigned.
- 2-Demethylmenaquinone 8 + S-Adenosyl-L-methionine -> S-Adenosyl-L-homocysteine + H+ + Menaquinone 8 in the cytosol. S-adenosylmethione:2-demethylmenaquinone methyltransferase, encoded by WP_090633210.1.
- L-Aspartate + Menaquinone 8 -> H+ + Iminoaspartate + Menaquinol 8 in the cytosol. L-aspartate oxidase, encoded by WP_090631981.1.
- Dihydroxyacetone phosphate + Iminoaspartate -> 2 H2O + Phosphate + Quinolinate in the cytosol. Quinolinate synthase (EC 2.5.1.72), encoded by WP_090628391.1.
- 2 H+ + 5-Phospho-alpha-D-ribose 1-diphosphate + Quinolinate -> CO2 + Nicotinate D-ribonucleotide + Diphosphate in the cytosol. Nicotinate-nucleotide diphosphorylase (carboxylating) (EC 2.4.2.19), encoded by WP_090627448.1.
- 4-Hydroxybenzoate + All-trans-Octaprenyl diphosphate -> 3-Octaprenyl-4-hydroxybenzoate + Diphosphate in the cytosol. Hydroxybenzoate octaprenyltransferase (EC 2.5.1.39), encoded by WP_090629268.1.
- 3-Octaprenyl-4-hydroxybenzoate + H+ -> 2-Octaprenylphenol + CO2 in the cytosol. Octaprenyl-hydroxybenzoate decarboxylase (EC 4.1.1.98), encoded by WP_090629265.1.
- 2-Octaprenylphenol + 0.5 O2 -> 2-Octaprenyl-6-hydroxyphenol in the cytosol. 2-Octaprenylphenol hydroxylase, encoded by WP_090628434.1.
- Farnesyl diphosphate + 8 Isopentenyl diphosphate -> 8 Diphosphate + Undecaprenyl diphosphate in the cytosol. Undecaprenyl diphosphate synthase (EC 2.5.1, 2.5.1.31, 2.5.1.), encoded by WP_090632665.1.
- H+ + 1-hydroxy-2-methyl-2-(E)-butenyl 4-diphosphate + Nicotinamide adenine dinucleotide - reduced -> H2O + Isopentenyl diphosphate + Nicotinamide adenine dinucleotide in the cytosol. 1-hydroxy-2-methyl-2-(E)-butenyl 4-diphosphate reductase (ipdp) (EC 1.17.1.2), encoded by WP_090627733.1 or WP_090631867.1.
- 1-deoxy-D-xylulose 5-phosphate + Nicotinamide adenine dinucleotide + O-Phospho-4-hydroxy-L-threonine -> CO2 + H+ + 2 H2O + Nicotinamide adenine dinucleotide - reduced + Pyridoxine 5'-phosphate + Phosphate in the cytosol. Pyridoxine 5'-phosphate synthase, encoded by WP_090628328.1 and WP_090630042.1.
- O2 + Pyridoxine 5'-phosphate -> Hydrogen peroxide + Pyridoxal 5'-phosphate in the cytosol. Pyridoxine 5'-phosphate oxidase (EC 1.4.3.5), encoded by WP_090633622.1.
- D-Alanine + Pyridoxal 5'-phosphate -> Pyridoxamine 5'-phosphate + Pyruvate in the cytosol. D-alanine transaminase, encoded by WP_090627488.1.
- H2O + O2 + Pyridoxamine 5'-phosphate -> Hydrogen peroxide + Ammonium + Pyridoxal 5'-phosphate in the cytosol. Pyridoxamine 5'-phosphate oxidase (EC 1.4.3.5), encoded by WP_090633622.1.
- L-Alanine + Pyridoxal 5'-phosphate -> Pyridoxamine 5'-phosphate + Pyruvate in the cytosol. Alanine transaminase, encoded by WP_090627488.1.
- ATP + L-Cysteine + 1-deoxy-D-xylulose 5-phosphate + L-Tyrosine -> 4-Methyl-5-(2-phosphoethyl)-thiazole + L-Alanine + AMP + CO2 + H+ + H2O + Diphosphate + 4-Hydroxy-benzyl alcohol in the cytosol. Thiazole phosphate synthesis, encoded by WP_090627474.1 or WP_090629130.1 or WP_090629145.1.
- 2-Methyl-4-amino-5-hydroxymethylpyrimidine diphosphate + 4-Methyl-5-(2-phosphoethyl)-thiazole + H+ -> Diphosphate + Thiamin monophosphate in the cytosol. Thiamine-phosphate diphosphorylase (EC 2.5.1.3), encoded by WP_090628521.1.
- ATP + Thiamin monophosphate -> ADP + Thiamine diphosphate in the cytosol. Thiamine-phosphate kinase (EC 2.7.4.16), encoded by WP_090629145.1.
- H2O + Thiamine diphosphate -> H+ + Phosphate + Thiamin monophosphate in the cytosol. Thiamin pyrophosphatase (EC 3.6.1.15), encoded by WP_090629424.1.
- ATP + Dehydroglycine + 1-deoxy-D-xylulose 5-phosphate + H+ + IscS with bound sulfur + Nicotinamide adenine dinucleotide phosphate - reduced -> 4-Methyl-5-(2-phosphoethyl)-thiazole + AMP + CO2 + 2 H2O + IscS sulfur acceptor protein + Nicotinamide adenine dinucleotide phosphate + Diphosphate in the cytosol. Thiazole phosphate synthesis, no gene assigned.
- L-Cysteine + IscS sulfur acceptor protein -> L-Alanine + IscS with bound sulfur in the cytosol. ISC Cysteine desulfuration, encoded by WP_090627879.1.
- [2Fe-1S] desulfurated iron-sulfur cluster + IscS with bound sulfur + IscU scaffold protein -> 4 H+ + IscS sulfur acceptor protein + IscU with bound [2Fe-2S] cluster in the cytosol. ISC [2Fe-2S] regeneration, encoded by WP_090627879.1 and WP_090628429.1.
- Flavin adenine dinucleotide reduced + 2 Fe2+ + 2 IscS with bound sulfur + IscU with bound [2Fe-2S] cluster -> Flavin adenine dinucleotide oxidized + 6 H+ + 2 IscS sulfur acceptor protein + IscU with two bound [2Fe-2S] clusters in the cytosol. ISC [2Fe-2S] Synthesis II, encoded by WP_090627879.1 and WP_090628429.1.
- Flavin adenine dinucleotide reduced + 2 H+ + IscU with two bound [2Fe-2S] clusters -> Flavin adenine dinucleotide oxidized + IscU with bound [4Fe-4S] cluster in the cytosol. ISC [4Fe-4S] Reduction, encoded by WP_090628427.1 or (WP_090627879.1 and WP_090628429.1).
- 4 H+ + IscU with bound [4Fe-4S] cluster -> [4Fe-4S] iron-sulfur cluster + IscU scaffold protein in the cytosol. ISC [4Fe-4S] Transfer, encoded by (WP_090627879.1 and WP_090628429.1) or (WP_090628414.1 and WP_090628427.1).
- [4Fe-4S] iron-sulfur cluster + 2 S-Adenosyl-L-methionine + H+ + Nicotinamide adenine dinucleotide + Octanoate (protein bound) -> [2Fe-2S] iron-sulfur cluster + 2 5'-Deoxyadenosine + 2 Fe2+ + Lipoate (protein bound) + 2 L-Methionine + Nicotinamide adenine dinucleotide - reduced in the cytosol. Lipoate synthase, encoded by WP_090627527.1.
- [2Fe-2S] iron-sulfur cluster + S-Adenosyl-L-methionine + Dethiobiotin -> [2Fe-1S] desulfurated iron-sulfur cluster + Biotin + 5'-Deoxyadenosine + H+ + L-Methionine in the cytosol. Biotin synthase, encoded by WP_090630943.1.
- Dethiobiotin + 2 Sulfur <-> Biotin + Hydrogen sulfide in the cytosol. Biotin synthase (EC 2.8.1.6), no gene assigned.
- 5'-Deoxyadenosine + H2O -> 5'-deoxyribose + Adenine in the cytosol. 5'-deoxyadenosine nuclosidase, no gene assigned.
- Fe2+ + Protoporphyrin -> 2 H+ + Protoheme in the cytosol. Ferrochelatase (EC 4.99.1.1), encoded by WP_090630538.1.
- Fe2+ + Sirohydrochlorin -> 3 H+ + Siroheme in the cytosol. Sirohydrochlorin ferrochelatase (EC 4.99.1.4), encoded by WP_090626964.1.
- 4 H+ + IscU with bound [2Fe-2S] cluster -> [2Fe-2S] iron-sulfur cluster + IscU scaffold protein in the cytosol. ISC [2Fe-2S] Transfer, encoded by (WP_090627879.1 and WP_090628429.1) or (WP_090628414.1 and WP_090628427.1).
- 2-Demethylmenaquinol 8 + S-Adenosyl-L-methionine -> S-Adenosyl-L-homocysteine + H+ + Menaquinol 8 in the cytosol. S-adenosylmethione:2-demthylmenaquinole methyltransferase (menaquinone 8) (EC 2.1.1.163), encoded by WP_090627362.1 or WP_090627370.1 or WP_090633210.1.
- 5-amino-1-(5-phospho-D-ribosyl)imidazole + H2O -> 4-Amino-2-methyl-5-phosphomethylpyrimidine + 2 Formate + 4 H+ in the cytosol. 4-amino-2-methyl-5-phosphomethylpyrimidine synthetase, encoded by WP_090628889.1.
- 4-Amino-2-methyl-5-phosphomethylpyrimidine + ATP -> 2-Methyl-4-amino-5-hydroxymethylpyrimidine diphosphate + ADP in the cytosol. Phosphomethylpyrimidine kinase (EC 2.7.4.7), encoded by WP_090628518.1 or WP_090628521.1.
- 2-Methyl-4-amino-5-hydroxymethylpyrimidine diphosphate + H2O -> 4-Amino-2-methyl-5-phosphomethylpyrimidine + H+ + Phosphate in the cytosol. 2-Methyl-4-amino-5-hydroxymethylpyrimidine diphosphatase, encoded by WP_090629424.1.
- 5-amino-1-(5-phospho-D-ribosyl)imidazole + H2O + Nicotinamide adenine dinucleotide -> 4-Amino-2-methyl-5-phosphomethylpyrimidine + 2 Formate + 3 H+ + Nicotinamide adenine dinucleotide - reduced in the cytosol. 4-amino-2-methyl-5-phosphomethylpyrimidine synthetase, encoded by WP_090628889.1.
- L-Aspartate + Ubiquinone-8 -> H+ + Iminoaspartate + Ubiquinol-8 in the cytosol. L-aspartate oxidase, encoded by WP_090631981.1.
- L-Aspartate + Fumarate -> H+ + Iminoaspartate + Succinate in the cytosol. L-aspartate oxidase (EC 1.5.99), encoded by WP_090631981.1.
- L-Aspartate + O2 -> H+ + Hydrogen peroxide + Iminoaspartate in the cytosol. L-aspartate oxidase (EC 1.4.3.16), encoded by WP_090631981.1.
- L-Cysteine + Dethiobiotin -> L-Alanine + Biotin + 2 H+ in the cytosol. Biotin synthase (ala-L producing), encoded by WP_090630943.1.
- S-Adenosyl-L-methionine + Dethiobiotin + Sulfur -> Biotin + 5'-Deoxyadenosine + H+ + L-Methionine in the cytosol. Biotin synthase (EC 2.8.1.6), encoded by WP_090630943.1.
- Chorismate -> 4-Hydroxybenzoate + Pyruvate in the cytosol. Chorismate pyruvate lyase (EC 4.1.3.40), encoded by WP_090629720.1.
- D-Ribulose 5-phosphate -> 3,4-dihydroxy-2-butanone 4-phosphate + Formate + H+ in the cytosol. 3,4-Dihydroxy-2-butanone-4-phosphate synthase (EC 4.1.99.12), encoded by WP_090629023.1.
- 4-(1-D-Ribitylamino)-5-aminouracil + 3,4-dihydroxy-2-butanone 4-phosphate -> 6,7-Dimethyl-8-(1-D-ribityl)lumazine + 2 H2O + Phosphate in the cytosol. Riboflavin synthase (EC 2.5.1.78), encoded by WP_090629026.1 or (WP_090629022.1 and WP_090629026.1).
- 2 6,7-Dimethyl-8-(1-D-ribityl)lumazine -> 4-(1-D-Ribitylamino)-5-aminouracil + Riboflavin in the cytosol. Riboflavin synthase (EC 2.5.1.9), encoded by WP_090629022.1 or WP_090629026.1 or (WP_090629022.1 and WP_090629026.1).
- ATP + Riboflavin -> ADP + FMN + H+ in the cytosol. Riboflavin kinase (EC 2.7.1.26), encoded by WP_090631222.1.
- ATP + FMN + H+ -> Flavin adenine dinucleotide oxidized + Diphosphate in the cytosol. FMN adenylyltransferase (EC 2.7.7.2), encoded by WP_090631222.1.
- H+ + O-Succinylbenzoyl-CoA -> 1,4-dihydroxy-2-napthoyl-CoA + H2O in the cytosol. 1,4-dihydroxy-2-napthoyl-CoA synthase, no gene assigned.
- 1,4-dihydroxy-2-napthoyl-CoA + H2O -> Coenzyme A + 1,4-Dihydroxy-2-naphthoate + H+ in the cytosol. 1,4-dihydroxy-2-napthoyl-CoA thioesterase, encoded by WP_090628704.1.
- D-Erythrose 4-phosphate + H2O + Nicotinamide adenine dinucleotide <-> 4-Phospho-D-erythronate + 2 H+ + Nicotinamide adenine dinucleotide - reduced in the cytosol. Erythrose 4-phosphate dehydrogenase (EC 1.2.1.72), encoded by WP_090627725.1.
- 4-Phospho-D-erythronate + Nicotinamide adenine dinucleotide <-> H+ + Nicotinamide adenine dinucleotide - reduced + 2-Oxo-3-hydroxy-4-phosphobutanoate in the cytosol. Erythronate 4-phosphate (4per) dehydrogenase (EC 1.1.1.290), no gene assigned.
- L-Glutamate + 2-Oxo-3-hydroxy-4-phosphobutanoate <-> 2-Oxoglutarate + O-Phospho-4-hydroxy-L-threonine in the cytosol. O-Phospho-4-hydroxy-L-threonine:2-oxoglutarate aminotransferase (EC 2.6.1.52), encoded by WP_090634334.1.
- H2O + O-Phospho-4-hydroxy-L-threonine -> 4-Hydroxy-L-threonine + Phosphate in the cytosol. 4-Hydroxy-L-threonine synthase (EC 4.2.3.1), no gene assigned.
- ATP + GDP -> AMP + H+ + Guanosine 3',5'-bis(diphosphate) in the cytosol. GDP diphosphokinase (EC 2.7.6.5), encoded by WP_090627793.1.
- H2O + Guanosine 3',5'-bis(diphosphate) -> GDP + Diphosphate in the cytosol. Guanosine-3',5'-bis(diphosphate) 3'-diphosphatase (EC 3.1.7.2), encoded by WP_090627793.1.
- ATP + L-Cysteine + L-Glutamate -> ADP + Gamma-L-Glutamyl-L-cysteine + H+ + Phosphate in the cytosol. Gamma-glutamylcysteine synthetase (EC 6.3.2.2), no gene assigned.
- ATP + Gamma-L-Glutamyl-L-cysteine + Glycine -> ADP + Reduced glutathione + H+ + Phosphate in the cytosol. Glutathione synthetase (EC 6.3.2.3), encoded by WP_090630541.1.
- Formaldehyde + Reduced glutathione <-> Hydroxymethylglutathione in the cytosol. Formaldehyde glutathione ligase (spontaneous) (EC 4.4.1.22), spontaneous (no gene).
- Hydroxymethylglutathione + Nicotinamide adenine dinucleotide <-> S-Formylglutathione + H+ + Nicotinamide adenine dinucleotide - reduced in the cytosol. Formaldehyde dehydrogenase (EC 1.1.1, 1.1.1.284), encoded by WP_090629942.1.
- S-Formylglutathione + H2O -> Formate + Reduced glutathione + H+ in the cytosol. S-Formylglutathione hydralase (EC 3.1.2.12), encoded by WP_090629946.1.
- Oxidized glutathione + H+ + Nicotinamide adenine dinucleotide phosphate - reduced <-> 2 Reduced glutathione + Nicotinamide adenine dinucleotide phosphate in the cytosol. Glutathione oxidoreductase (EC 1.8.1.7), encoded by WP_090627360.1.
- Reduced glutathione + H2O -> Cys-Gly + L-Glutamate in the periplasm. Glutathione hydralase (periplasmic) (EC 3.4.19, 3.4.19.13), encoded by WP_090631096.1.
- GTP + H2O -> 2-Amino-4-hydroxy-6-(erythro-1,2,3-trihydroxypropyl)dihydropteridine triphosphate + Formate + H+ in the cytosol. GTP cyclohydrolase I (EC 3.5.4.16), encoded by WP_090630085.1 or WP_090630882.1.
- 2-Amino-4-hydroxy-6-(erythro-1,2,3-trihydroxypropyl)dihydropteridine triphosphate + H2O -> Dihydroneopterin monophosphate + H+ + Diphosphate in the cytosol. Dihydroneopterin triphosphate pyrophosphatase (EC 3.6.1.67), encoded by WP_090626825.1 or WP_090630149.1 or WP_090630957.1 or WP_090632702.1.
- Dihydroneopterin monophosphate + H2O -> Dihydroneopterin + Phosphate in the cytosol. Dihydroneopterin monophosphate dephosphorylase (EC 3.6.1.-), encoded by WP_090630149.1 or WP_090632702.1.
- Dihydroneopterin <-> 6-hydroxymethyl dihydropterin + Glycolaldehyde in the cytosol. Dihydroneopterin aldolase reversible (EC 4.1.2.25), encoded by WP_090633138.1.
- 6-hydroxymethyl dihydropterin + ATP -> 6-hydroxymethyl-dihydropterin pyrophosphate + AMP + H+ in the cytosol. 6-hydroxymethyl-dihydropterin pyrophosphokinase (EC 2.7.6.3), encoded by WP_090629003.1.
- GTP + 3 H2O -> 2,5-Diamino-6-(ribosylamino)-4-(3H)-pyrimidinone 5'-phosphate + Formate + 2 H+ + Diphosphate in the cytosol. GTP cyclohydrolase II (25drapp) (EC 3.5.4.25), encoded by WP_090629023.1.
- 2,5-Diamino-6-(ribosylamino)-4-(3H)-pyrimidinone 5'-phosphate + H+ + H2O -> 5-Amino-6-(5'-phosphoribosylamino)uracil + Ammonium in the cytosol. Diaminohydroxyphosphoribosylaminopryrimidine deaminase (25drapp) (EC 3.5.4.26), encoded by WP_090627487.1.
- 5-Amino-6-(5'-phosphoribosylamino)uracil + H+ + Nicotinamide adenine dinucleotide phosphate - reduced -> 5-Amino-6-(5'-phosphoribitylamino)uracil + Nicotinamide adenine dinucleotide phosphate in the cytosol. 5-amino-6-(5-phosphoribosylamino)uracil reductase (EC 1.1.1.193), encoded by WP_090627487.1.
- 5-Amino-6-(5'-phosphoribitylamino)uracil + H2O -> 4-(1-D-Ribitylamino)-5-aminouracil + Phosphate in the cytosol. Pyrimidine phosphatase (EC 3.1.3.-), no gene assigned.
- ATP + GTP -> AMP + Guanosine 3'-diphosphate 5'-triphosphate + H+ in the cytosol. GTP diphosphokinase (EC 2.7.6.5), encoded by WP_090631158.1.
- Guanosine 3'-diphosphate 5'-triphosphate + H2O -> GTP + Diphosphate in the cytosol. Guanosine 3'-diphosphate 5'-triphosphate 3'-diphosphatase (EC 3.1.7.2), encoded by WP_090627793.1.
- Guanosine 3'-diphosphate 5'-triphosphate + H2O -> H+ + Phosphate + Guanosine 3',5'-bis(diphosphate) in the cytosol. Guanosine-5'-triphosphate,3'-diphosphate diphosphatase (EC 3.6.1.40), encoded by WP_090634090.1.
- 4-Amino-5-hydroxymethyl-2-methylpyrimidine + ATP -> 4-Amino-2-methyl-5-phosphomethylpyrimidine + ADP + H+ in the cytosol. Hydroxymethylpyrimidine kinase (ATP) (EC 2.7.1.49), encoded by WP_090628518.1 or WP_090628521.1.
- H+ + Octanoyl-ACP (n-C8:0ACP) -> Acyl carrier protein + Octanoate (protein bound) in the cytosol. Lipoyl(octanoyl) transferase, encoded by WP_090627689.1.
- 3-Methyl-2-oxobutanoate + H2O + 5,10-Methylenetetrahydrofolate -> 2-Dehydropantoate + 5,6,7,8-Tetrahydrofolate in the cytosol. 3-methyl-2-oxobutanoate hydroxymethyltransferase (EC 2.1.2.11), encoded by WP_090629005.1.
- 2-Dehydropantoate + H+ + Nicotinamide adenine dinucleotide phosphate - reduced -> Nicotinamide adenine dinucleotide phosphate + (R)-Pantoate in the cytosol. 2-dehydropantoate 2-reductase (EC 1.1.1.169), encoded by WP_090630179.1 or WP_090634359.1.
- Beta-Alanine + ATP + (R)-Pantoate -> AMP + H+ + (R)-Pantothenate + Diphosphate in the cytosol. Pantothenate synthase (EC 6.3.2.1), encoded by WP_090629008.1.
- ATP + (R)-Pantothenate -> D-4'-Phosphopantothenate + ADP + H+ in the cytosol. Pantothenate kinase (EC 2.7.1.33), encoded by WP_090631352.1.
- D-4'-Phosphopantothenate + CTP + L-Cysteine -> N-((R)-4-Phosphopantothenoyl)-L-cysteine + CMP + H+ + Diphosphate in the cytosol. Phosphopantothenate-cysteine ligase (EC 6.3.2.5), encoded by WP_090628378.1.
- N-((R)-4-Phosphopantothenoyl)-L-cysteine + H+ -> CO2 + Pantetheine 4'-phosphate in the cytosol. Phosphopantothenoylcysteine decarboxylase (EC 4.1.1.36), encoded by WP_090628378.1.
- ATP + H+ + Pantetheine 4'-phosphate -> Dephospho-CoA + Diphosphate in the cytosol. Pantetheine-phosphate adenylyltransferase (EC 2.7.7.3), encoded by WP_090632736.1.
- ATP + Dephospho-CoA -> ADP + Coenzyme A + H+ in the cytosol. Dephospho-CoA kinase (EC 2.7.1.24), encoded by WP_090630841.1.
- H2O + Nicotinamide adenine dinucleotide -> AMP + 2 H+ + NMN in the cytosol. NAD diphosphatase (EC 3.6.1.9), encoded by WP_090627682.1.
- ATP + H+ + NMN -> Nicotinamide adenine dinucleotide + Diphosphate in the cytosol. Nicotinamide-nucleotide adenylyltransferase (EC 2.7.7.18), encoded by WP_090627291.1.
- ATP + Nicotinamide adenine dinucleotide -> ADP + H+ + Nicotinamide adenine dinucleotide phosphate in the cytosol. NAD kinase (EC 2.7.1.23), encoded by WP_090630533.1.
- H2O + Nicotinamide adenine dinucleotide -> ADPribose + H+ + Nicotinamide in the cytosol. NAD nucleosidase (EC 3.5.1.-), no gene assigned.
- H2O + Nicotinamide -> Nicotinate + Ammonium in the cytosol. Nicotinamidase (EC 3.5.1.19), encoded by WP_090629831.1 or WP_090634640.1 or WP_090634696.1.
- ATP + Deamino-NAD+ + Ammonium -> AMP + H+ + Nicotinamide adenine dinucleotide + Diphosphate in the cytosol. NAD synthase (nh3) (EC 6.3.1.5), encoded by WP_090627165.1.
- ATP + N Ribosylnicotinamide C11H15N2O5 -> ADP + H+ + NMN in the cytosol. Ribosylnicotinamide kinase (EC 2.7.1.22), no gene assigned.
- S-Adenosyl-L-methionine + Nicotinamide adenine dinucleotide phosphate - reduced + L-Tyrosine -> P-Cresol + 5'-Deoxyadenosine + Dehydroglycine + H+ + L-Methionine + Nicotinamide adenine dinucleotide phosphate in the cytosol. Tyrosine lyase (EC 4.1.99.19), encoded by WP_090627476.1.
- Coproporphyrinogen III + 2 H+ + O2 -> 2 CO2 + 2 H2O + Protoporphyrinogen IX in the cytosol. Coproporphyrinogen oxidase (O2 required) (EC 1.3.3.3), encoded by WP_090633251.1.
- 1.5 O2 + Protoporphyrinogen IX -> 3 H2O + Protoporphyrin in the cytosol. Protoporphyrinogen oxidase (aerobic) (EC 1.3.3.4), encoded by WP_090632912.1 or WP_090634238.1.
- 2 S-Adenosyl-L-methionine + Coproporphyrinogen III -> 2 CO2 + 2 5'-Deoxyadenosine + 2 L-Methionine + Protoporphyrinogen IX in the cytosol. Oxygen Independent coproporphyrinogen-III oxidase (EC 1.3.99.22), encoded by WP_090632982.1.
- L-Glutamate 1-semialdehyde <-> 5-Amino-4-oxopentanoate in the cytosol. Glutamate-1-semialdehyde aminotransferase (EC 5.4.3.8), encoded by WP_090628524.1.
- 2 5-Amino-4-oxopentanoate -> H+ + 2 H2O + Porphobilinogen in the cytosol. Porphobilinogen synthase (EC 4.2.1.24), encoded by WP_090631345.1.
- H2O + 4 Porphobilinogen -> Hydroxymethylbilane + 4 Ammonium in the cytosol. Hydroxymethylbilane synthase (EC 4.3.1.8), encoded by WP_090632727.1.
- Hydroxymethylbilane -> H2O + Uroporphyrinogen III in the cytosol. Uroporphyrinogen-III synthase (EC 4.2.1.75), encoded by WP_090632725.1.
- 2 S-Adenosyl-L-methionine + Uroporphyrinogen III -> 2 S-Adenosyl-L-homocysteine + Dihydrosirohydrochlorin + H+ in the cytosol. Uroporphyrinogen methyltransferase (EC 2.1.1.107), encoded by WP_090626964.1.
- Dihydrosirohydrochlorin + Nicotinamide adenine dinucleotide -> H+ + Nicotinamide adenine dinucleotide - reduced + Sirohydrochlorin in the cytosol. Sirohydrochlorin dehydrogenase (NAD) (EC 1.3.1.76), encoded by WP_090626964.1.
- 4 H+ + Uroporphyrinogen III -> 4 CO2 + Coproporphyrinogen III in the cytosol. Uroporphyrinogen decarboxylase (uroporphyrinogen III) (EC 4.1.1.37), encoded by WP_090627400.1.
- L-Glutamyl-tRNA(Glu) + H+ + Nicotinamide adenine dinucleotide phosphate - reduced -> L-Glutamate 1-semialdehyde + Nicotinamide adenine dinucleotide phosphate + TRNA (Glu) in the cytosol. Glutamyl-tRNA reductase (EC 1.2.1.70), encoded by WP_090632917.1.
- ATP + L-Glutamate + TRNA (Glu) -> AMP + L-Glutamyl-tRNA(Glu) + Diphosphate in the cytosol. Glutamyl-tRNA synthetase (EC 6.1.1.24), encoded by WP_090629154.1.

Subsystem: Cofactor and Prosthetic Group Biosynthesis